L-phenylalanine biosynthesis in Ignisphaera aggregans DSM 17230

Class: Amino-acid biosynthesis. Proteins placed by automatic annotation (unreviewed entries).

Sub-pathway: phenylpyruvate from prephenate
Step 1 of 1: prephenate dehydratase (EC 4.2.1.51). Genes: Igag_0343 (E0SR40)
  prephenate + H(+) = 3-phenylpyruvate + CO2 + H2O [RHEA:21648]
